C1QTNF3
Organism: Bos taurus

Receptors in cell-cell communication lists:
1. ADIPOR1: listed by ConnectomeDB2025; inferred from the human pair; PMID 21836066